Organism: Scleropages formosus. Proteins placed by automatic annotation (unreviewed entries).

Member: 2-methoxy-6-polyprenyl-1,4-benzoquinol methylase (EC 2.1.1.201). Genes: COQ5 (A0A8C9S1K7)
  a 2-methoxy-6-(all-trans-polyprenyl)benzene-1,4-diol + S-adenosyl-L-methionine = a 5-methoxy-2-methyl-3-(all-trans-polyprenyl)benzene-1,4-diol + S-adenosyl-L-homocysteine + H(+) [RHEA:28286]
Member: 3-demethylubiquinol 3-O-methyltransferase (EC 2.1.1.64); polyprenyldihydroxybenzoate methyltransferase (EC 2.1.1.114). Genes: COQ3 (A0A8C9RQU3)
  a 3-demethylubiquinol + S-adenosyl-L-methionine = a ubiquinol + S-adenosyl-L-homocysteine + H(+) [RHEA:44380]
  a 3-demethylubiquinone + S-adenosyl-L-methionine = a ubiquinone + S-adenosyl-L-homocysteine [RHEA:81215]
  a 3,4-dihydroxy-5-(all-trans-polyprenyl)benzoate + S-adenosyl-L-methionine = a 4-hydroxy-3-methoxy-5-(all-trans-polyprenyl)benzoate + S-adenosyl-L-homocysteine + H(+) [RHEA:44452]
Member: 4-hydroxybenzoate polyprenyltransferase (EC 2.5.1.39). Genes: COQ2 (A0A8C9RHC7)
  an all-trans-polyprenyl diphosphate + 4-hydroxybenzoate = a 4-hydroxy-3-(all-trans-polyprenyl)benzoate + diphosphate [RHEA:44504]
  all-trans-decaprenyl diphosphate + 4-hydroxybenzoate = 4-hydroxy-3-(all-trans-decaprenyl)benzoate + diphosphate [RHEA:44564]
  all-trans-nonaprenyl diphosphate + 4-hydroxybenzoate = 4-hydroxy-3-(all-trans-nonaprenyl)benzoate + diphosphate [RHEA:17709]
Member: 4-hydroxybenzoate polyprenyltransferase (EC 2.5.1.39). Genes: ubiad1 (A0A8C9TMJ9)
  all-trans-decaprenyl diphosphate + 4-hydroxybenzoate = 4-hydroxy-3-(all-trans-decaprenyl)benzoate + diphosphate [RHEA:44564]
  menadiol + (2E,6E,10E)-geranylgeranyl diphosphate = menaquinol-4 + diphosphate [RHEA:74083]
Member: 3-demethoxyubiquinol 3-hydroxylase (EC 1.14.99.60). Genes: COQ7 (A0A8C9WKV2)
  a 5-methoxy-2-methyl-3-(all-trans-polyprenyl)benzene-1,4-diol + AH2 + O2 = a 3-demethylubiquinol + A + H2O [RHEA:50908]
Member: 4-hydroxy-3-methoxy-5-polyprenylbenzoate decarboxylase (EC 4.1.1.130). Genes: COQ4 (A0A8C9RQ33)
  a 4-hydroxy-3-methoxy-5-(all-trans-polyprenyl)benzoate + H(+) = a 2-methoxy-6-(all-trans-polyprenyl)phenol + CO2 [RHEA:81179]
Member: 2-methoxy-6-polyprenylphenol 4-hydroxylase (EC 1.14.15.46); 4-hydroxy-3-polyprenylbenzoate 5-hydroxylase (EC 1.14.15.45). Genes: COQ6 (A0A8C9TB35)
  a 2-methoxy-6-(all-trans-polyprenyl)phenol + 2 reduced [2Fe-2S]-[ferredoxin] + O2 + 2 H(+) = a 2-methoxy-6-(all-trans-polyprenyl)benzene-1,4-diol + 2 oxidized [2Fe-2S]-[ferredoxin] + H2O [RHEA:81183]
  a 4-hydroxy-3-(all-trans-polyprenyl)benzoate + 2 reduced [2Fe-2S]-[ferredoxin] + O2 + 2 H(+) = a 3,4-dihydroxy-5-(all-trans-polyprenyl)benzoate + 2 oxidized [2Fe-2S]-[ferredoxin] + H2O [RHEA:81195]
Member: 4-hydroxy-3-polyprenylbenzoate 5-hydroxylase (EC 1.14.15.45); 2-methoxy-6-polyprenylphenol 4-hydroxylase (EC 1.14.15.46). Genes: COQ6 (A0A8C9T3L8)
  a 4-hydroxy-3-(all-trans-polyprenyl)benzoate + 2 reduced [2Fe-2S]-[ferredoxin] + O2 + 2 H(+) = a 3,4-dihydroxy-5-(all-trans-polyprenyl)benzoate + 2 oxidized [2Fe-2S]-[ferredoxin] + H2O [RHEA:81195]
  a 2-methoxy-6-(all-trans-polyprenyl)phenol + 2 reduced [2Fe-2S]-[ferredoxin] + O2 + 2 H(+) = a 2-methoxy-6-(all-trans-polyprenyl)benzene-1,4-diol + 2 oxidized [2Fe-2S]-[ferredoxin] + H2O [RHEA:81183]
Other members. Genes: coq8ab (A0A8C9RWD6), coq9 (A0A8C9SG80), COQ8A (A0A8C9SK16)

Pathway: ubiquinone biosynthesis (cofactor biosynthesis) in Scleropages formosus.
